UMP biosynthesis via de novo pathway in Ectopseudomonas toyotomiensis

Class: Pyrimidine metabolism. Proteins placed by automatic annotation (unreviewed entries).

Sub-pathway: (S)-dihydroorotate from bicarbonate
Step 1 of 3: carbamoyl-phosphate synthase (glutamine-hydrolyzing) (EC 6.3.5.5); glutaminase (EC 3.5.1.2). Genes: carA (SAMN05216177_10769, A0A1I5V4Z9)
  hydrogencarbonate + L-glutamine + 2 ATP + H2O = carbamoyl phosphate + L-glutamate + 2 ADP + phosphate + 2 H(+) [RHEA:18633]
  L-glutamine + H2O = L-glutamate + NH4(+) [RHEA:15889]
Step 1 of 3: carbamoyl-phosphate synthase (glutamine-hydrolyzing) (EC 6.3.5.5); carbamoyl-phosphate synthase (ammonia) (EC 6.3.4.16). Genes: carB (SAMN05216177_10768, A0A1I5V4E3)
  hydrogencarbonate + L-glutamine + 2 ATP + H2O = carbamoyl phosphate + L-glutamate + 2 ADP + phosphate + 2 H(+) [RHEA:18633]
  hydrogencarbonate + NH4(+) + 2 ATP = carbamoyl phosphate + 2 ADP + phosphate + 2 H(+) [RHEA:18029]
Step 2 of 3: aspartate carbamoyltransferase (EC 2.1.3.2). Genes: pyrB (SAMN05216177_102149, A0A1I5P695)
  carbamoyl phosphate + L-aspartate = N-carbamoyl-L-aspartate + phosphate + H(+) [RHEA:20013]
Step 3 of 3: dihydroorotase (EC 3.5.2.3). Genes: pyrC (SAMN05216177_101212, A0A1I5MI96)
  (S)-dihydroorotate + H2O = N-carbamoyl-L-aspartate + H(+) [RHEA:24296]

Sub-pathway: orotate from (S)-dihydroorotate (quinone route)
Step 1 of 1: dihydroorotate dehydrogenase (quinone) (EC 1.3.5.2). Genes: pyrD (SAMN05216177_11177, A0A1I5XMQ2)
  (S)-dihydroorotate + a quinone = orotate + a quinol [RHEA:30187]

Sub-pathway: UMP from orotate
Step 1 of 2: orotate phosphoribosyltransferase (EC 2.4.2.10). Genes: pyrE (SAMN05216177_11445, A0A1I5YIG6)
  orotidine 5'-phosphate + diphosphate = orotate + 5-phospho-alpha-D-ribose 1-diphosphate [RHEA:10380]
Step 2 of 2: orotidine-5'-phosphate decarboxylase (EC 4.1.1.23). Genes: pyrF (SAMN05216177_103490, A0A1I5RHR5)
  orotidine 5'-phosphate + H(+) = UMP + CO2 [RHEA:11596]
